Organism: Eragrostis curvula
Source: MapMan bin assignment (PLAZA 5.0)

Genes assigned to this bin (1):
- EJB05_17883

MapMan bin: Protein biosynthesis > organelle machinery > plastidial ribosome > large ribosomal subunit proteome > component psRPL27
Identifier: 17.7.2.1.23
Parent bin: Protein biosynthesis > organelle machinery > plastidial ribosome > large ribosomal subunit proteome
